Organism: Micromonospora zingiberis. Proteins placed by automatic annotation (unreviewed entries).

Member: glutamate--cysteine ligase (EC 6.3.2.2). Genes: egtA (E0H26_22000, A0A4R0GG68)
  L-cysteine + L-glutamate + ATP = gamma-L-glutamyl-L-cysteine + ADP + phosphate + H(+) [RHEA:13285]
Member: L-histidine N(alpha)-methyltransferase (EC 2.1.1.44). Genes: egtD (E0H26_21985, A0A4V2LVX2)
  L-histidine + 3 S-adenosyl-L-methionine = hercynine + 3 S-adenosyl-L-homocysteine + 3 H(+) [RHEA:38471]
Member: gamma-glutamyl hercynylcysteine S-oxide synthase (EC 1.14.99.50). Genes: egtB (E0H26_21995, A0A4R0GCZ6)
  gamma-L-glutamyl-L-cysteine + hercynine + O2 = gamma-L-glutamyl-hercynylcysteine S-oxide + H2O [RHEA:42672]
Member: gamma-glutamyl hercynylcysteine S-oxide hydrolase (EC 3.5.1.118). Genes: egtC (E0H26_21990, A0A4R0GBX4)
  gamma-L-glutamyl-hercynylcysteine S-oxide + H2O = S-(hercyn-2-yl)-L-cysteine S-oxide + L-glutamate [RHEA:42684]

Pathway: ergothioneine biosynthesis (amino-acid biosynthesis) in Micromonospora zingiberis.
